Thiamine metabolism - Theileria annulata
KEGG pathway tan00730
Organism: Theileria annulata (Eukaryotes > Protists > Alveolates > Apicomplexans)
Genes are placed on KEGG's reference pathway by orthology. The organism may not use every step.
Class: Metabolism > Metabolism of cofactors and vitamins

[Reactions]
* Thiamin diphosphate => Thiamin triphosphate. Thiamin diphosphate + ADP <=> Thiamin triphosphate + AMP (R11319, EC 2.7.4.3). Catalysed by adenylate kinase: TA03055.
* D-Glyceraldehyde 3-phosphate + Pyruvate => 1-Deoxy-D-xylulose 5-phosphate. Pyruvate + D-Glyceraldehyde 3-phosphate <=> 1-Deoxy-D-xylulose 5-phosphate + CO2 (R05636, EC 2.2.1.7). Catalysed by 1-deoxy-D-xylulose-5-phosphate synthase: TA20470.
* [Enzyme]-cysteine + L-Cysteine => [Enzyme]-S-sulfanylcysteine. [Enzyme]-cysteine + L-Cysteine <=> [Enzyme]-S-sulfanylcysteine + L-Alanine (R07460, EC 2.8.1.7). Catalysed by cysteine desulfurase: TA19715.
